Protein homeostasis > ubiquitin-proteasome system > membrane-associated protein degradation > chloroplast-associated protein degradation (CHLORAD) > E3 ubiquitin protein ligase (SP1)
Triticum aestivum, MapMan bin assignment (PLAZA 5.0)

Identifier: 19.2.4.3.1
Parent bin: Protein homeostasis > ubiquitin-proteasome system > membrane-associated protein degradation > chloroplast-associated protein degradation (CHLORAD)

Genes assigned to this bin (3):
- LOC123043942 (E3 ubiquitin-protein ligase SP1)
- LOC123051813 (E3 ubiquitin-protein ligase SP1)
- LOC123187712 (E3 ubiquitin-protein ligase SP1)
